Organism: Manihot esculenta
Source: MapMan bin assignment (MapMan store resource 540)

Genes assigned to this bin (1):
- LOC110627443 (tubulin-folding cofactor C)

MapMan bin: Cytoskeleton organisation > actin and tubulin folding > post-CCT Tubulin folding pathway > TFC tubulin folding cofactors > cofactor (TFC-C)
Identifier: 20.3.3.1.3
Parent bin: Cytoskeleton organisation > actin and tubulin folding > post-CCT Tubulin folding pathway > TFC tubulin folding cofactors
